Pathway: Glycerolipid metabolism - Dictyoglomus turgidum
KEGG pathway dtu00561
Organism: Dictyoglomus turgidum (Prokaryotes > Bacteria > Dictyoglomota > Dictyoglomus)
Derived from the reference map by orthology, which does not show that the pathway is active here.
Only part of this genome's gene assignments is listed here.
Class: Metabolism > Lipid metabolism

[Reactions]
* Glycerol => sn-Glycerol 3-phosphate. ATP + Glycerol <=> ADP + sn-Glycerol 3-phosphate (R00847, EC 2.7.1.30). Catalysed by glycerol kinase: Dtur_0841.
* Digalactosyl-diacylglycerol => 1,2-Diacyl-3-beta-D-galactosyl-sn-glycerol. Digalactosyl-diacylglycerol + H2O <=> 1,2-Diacyl-3-beta-D-galactosyl-sn-glycerol + D-Galactose (R04470, EC 3.2.1.22). Catalysed by alpha-galactosidase: Dtur_0384; alpha-galactosidase: Dtur_1670.
* Acyl-[acyl-carrier protein] => Acyl phosphate. Acyl-[acyl-carrier protein] + Orthophosphate <=> Acyl phosphate + Acyl-carrier protein (R12240, EC 2.3.1.274). Catalysed by phosphate acyltransferase: Dtur_1447.
